GMP biosynthesis via salvage pathway in Meridianimarinicoccus aquatilis

Class: Purine metabolism. Proteins placed by automatic annotation (unreviewed entries).

Sub-pathway: GMP from guanine
Step 1 of 1: hypoxanthine phosphoribosyltransferase (EC 2.4.2.8); xanthine phosphoribosyltransferase (EC 2.4.2.22). Genes: gpt (E2L05_10045, A0A4R6AW24)
  GMP + diphosphate = guanine + 5-phospho-alpha-D-ribose 1-diphosphate [RHEA:25424]
  IMP + diphosphate = hypoxanthine + 5-phospho-alpha-D-ribose 1-diphosphate [RHEA:17973]
  XMP + diphosphate = xanthine + 5-phospho-alpha-D-ribose 1-diphosphate [RHEA:10800]
